Target: Ptpmt1
Organism: Mus musculus (translated from human by orthology)
Evidence: text mining, prediction, high-throughput screens or automatic expansion of pathway diagrams; not curated as such by hand
Identifier: Q66GT5
Protein name: Phosphatidylglycerophosphatase and protein-tyrosine phosphatase 1

Text-mined or predicted regulation:
- Transcription factors without a cited paper, each regulates transcription of Ptpmt1: E2f4 [ARACNe-GTEx, PAZAR, DoRothEA confidence D]; Esr1, Stat1 [PAZAR, DoRothEA confidence D]